Organism: Saccharomyces cerevisiae

Inferred computationally, by protein orthology, from the curated human pathway; names of forms and residue numbers follow that pathway's proteins.

Steps:

Step 1: AKT phosphorylates MKRN1
Inputs: ATP + LEE1
Outputs: phospho-LEE1 + ADP
Takes place in: cytosol
Enzyme or catalyst: Active AKT, protein serine/threonine kinase activity (active unit: Active AKT) (EC 2.7.11.-)
Where:
  phospho-LEE1: with O-phospho-L-serine at 109
  Active AKT = any of Homologues of p-T308,S473-AKT1, p-T309,S474-AKT2 (SCH9), Homologues of p-T305,S472-AKT3
  Homologues of p-T308,S473-AKT1 = any of p-T308,S473-AKT1 (SCH9), p-T308,S473-AKT1 (YPK1)
  p-T308,S473-AKT1 (SCH9): with O-phospho-L-threonine at 308, O-phospho-L-serine at 473
  p-T308,S473-AKT1 (YPK1): with O-phospho-L-threonine at 308, O-phospho-L-serine at 473
  p-T309,S474-AKT2 (SCH9): with O-phospho-L-threonine at 309, O-phospho-L-serine at 474
  Homologues of p-T305,S472-AKT3 = any of p-T305,S472-AKT3 (SCH9), p-T305,S472-AKT3 (YPK1)
  p-T305,S472-AKT3 (SCH9): with O-phospho-L-threonine at 305, O-phospho-L-serine at 472
  p-T305,S472-AKT3 (YPK1): with O-phospho-L-threonine at 305, O-phospho-L-serine at 472
References, PMID: 26183061

Genes (3): LEE1, SCH9, YPK1

These steps make up the pathway: AKT phosphorylates targets in the cytosol
Reactome R-SCE-198323; GO: phosphatidylinositol 3-kinase/protein kinase B signal transduction (GO:0043491)

Part of: PI3K/AKT Signaling